Oxidoreductases: acting on iron-sulfur proteins as donors (EC 1.18) in the metabolic network seed_Seed272560_3 of Burkholderia pseudomallei (strain K96243)

- Ferredoxin:NADP+ oxidoreductase (rxn05937): NADP(+) + a reduced ferredoxin [iron-sulfur] cluster <=> NADPH + an oxidized ferredoxin [iron-sulfur] cluster [cytoplasm]. Genes: peg.2385 or peg.4486. EC 1.18.1.2
